Clusters of the STRING functional association network
Organism: Pneumocystis jirovecii RU7

Dolichol-phosphate-mannose synthase complex, and Acid phosphatase homologues: T551_02502, T551_02321, T551_01937, T551_01343, T551_00714
MIR motif, and PGAP5/Cdc1/Ted1: T551_03309, T551_02488, T551_02178, T551_02222, T551_01693, T551_01422
Mixed, incl. Protein insertion into ER membrane, and Oligosaccharyltransferase complex: T551_03287, T551_03286, T551_03171, T551_03207, T551_02823, T551_02844, T551_02707, T551_02507, T551_02498, T551_02267, T551_02266, T551_02127, T551_02155, T551_02249, T551_02190, T551_01920, T551_02046, T551_01706, T551_01777, T551_01851, T551_01193, T551_01327, T551_01307, T551_01373, T551_00950, T551_01057, T551_01114, T551_00808, T551_00371, T551_00378, T551_00028, T551_00136
Protein targeting to ER, and Oligosaccharyltransferase complex: T551_03287, T551_03171, T551_03207, T551_02823, T551_02707, T551_02507, T551_02498, T551_02267, T551_02155, T551_02046, T551_01706, T551_01777, T551_01851, T551_01193, T551_01327, T551_01307, T551_01373, T551_00950, T551_01057, T551_01114, T551_00371, T551_00378, T551_00028, T551_00136
Rough endoplasmic reticulum, and Oligosaccharyltransferase complex: T551_03171, T551_03207, T551_02823, T551_02507, T551_02498, T551_02267, T551_02155, T551_02046, T551_01706, T551_01777, T551_01193, T551_01373, T551_00950, T551_01057, T551_00378
Oligosaccharyltransferase complex: T551_02507, T551_02267, T551_01706, T551_01777, T551_01193, T551_01057
Rough endoplasmic reticulum: T551_03171, T551_03207, T551_02823, T551_02155, T551_01373, T551_00950, T551_00378
Mixed, incl. SCF ubiquitin ligase complex, and Protein neddylation: T551_03589, T551_03531, T551_03461, T551_03211, T551_03086, T551_02642, T551_02667, T551_02666, T551_02696, T551_02068, T551_01707, T551_01657, T551_01219, T551_01065, T551_01126, T551_01131, T551_00748, T551_00914, T551_00568, T551_00030, T551_00033, T551_00143, T551_00294
Meiotic DNA recombinase assembly, and Vacuolar protein processing: T551_02707, T551_01851, T551_01327, T551_01307, T551_00371
EMC complex: T551_03286, T551_02844, T551_02266, T551_02249, T551_00808
Mixed, incl. SCF ubiquitin ligase complex, and Protein neddylation: T551_03531, T551_03211, T551_02642, T551_02667, T551_02666, T551_02696, T551_02068, T551_01707, T551_01657, T551_01219, T551_01065, T551_01126, T551_01131, T551_00568, T551_00033, T551_00143, T551_00294
Nucleotide-sugar transmembrane transport, and MMM1 domain: T551_03284, T551_01977, T551_01335, T551_00704, T551_00781, T551_00027, T551_00252
Mixed, incl. tRNA threonylcarbamoyladenosine modification, and Wybutosine metabolic process: T551_03543, KAE1, T551_03283, T551_03146, MED9, T551_03013, T551_03066, T551_03095, T551_02375, T551_02418, T551_02140, T551_01766, T551_01226, TSR3, T551_01365, T551_00616, T551_00531, T551_00567, T551_00235, T551_00295
Wybutosine metabolic process, and Adenosine deaminase activity: T551_03283, T551_03146, T551_03013, T551_02140, T551_00567, T551_00295
tRNA threonylcarbamoyladenosine modification, and Coenzyme A biosynthesis: T551_03543, KAE1, T551_03066, T551_03095, T551_02375, T551_01766, T551_01226, T551_01365, T551_00616, T551_00531
tRNA threonylcarbamoyladenosine modification: T551_03543, KAE1, T551_01226, T551_00616, T551_00531
Protein neddylation, and Nuclear SCF ubiquitin ligase complex: T551_02642, T551_02696, T551_02068, T551_01707, T551_01219, T551_01065, T551_01126, T551_01131, T551_00568, T551_00033, T551_00143, T551_00294
Protein neddylation, and Cullin, conserved site: T551_02068, T551_01707, T551_01219, T551_01065, T551_00568, T551_00143
Mixed, incl. Cwf19-like protein, and Calcineurin-like phosphoesterase: T551_03006, T551_02706, T551_02452, T551_02594, T551_01702
Mixed, incl. UTP binding, and Adenylate kinase activity: T551_03504, T551_03030, T551_02649, T551_02659, T551_02233, T551_01917, T551_01637, T551_01078
Mixed, incl. GID complex, and Endoplasmic reticulum membrane organization: T551_03483, T551_03335, T551_02937, T551_02633, T551_02754, T551_02456, T551_02472, T551_02523, T551_02261, T551_02275, T551_02292, T551_02324, T551_01900, T551_01782, SEY1, T551_01591, T551_00952, T551_00963, T551_01012, T551_00992, T551_00625, T551_00795, T551_00365, T551_00421, T551_00464, T551_00516, T551_00179, T551_00220, T551_00250, T551_00279, T551_00284, T551_00314
Mixed, incl. GID complex, and Yip1 domain: T551_03483, T551_03335, T551_02937, T551_02633, T551_02754, T551_02456, T551_02261, T551_01782, T551_01591, T551_00952, T551_00992, T551_00625, T551_00795, T551_00365, T551_00421, T551_00464, T551_00179, T551_00220, T551_00250, T551_00279, T551_00314
GID complex, and Kelch-type beta propeller: T551_02937, T551_02261, T551_01782, T551_00952, T551_00795, T551_00365, T551_00421, T551_00464, T551_00250, T551_00279
GID complex: T551_02261, T551_00795, T551_00365, T551_00421, T551_00464
Yip1 domain, and Integral component of Golgi membrane: T551_03483, T551_03335, T551_02633, T551_02754, T551_02456, T551_00220, T551_00314
Endoplasmic reticulum membrane organization, and Lipid particle organization: T551_02523, T551_02324, T551_01900, SEY1, T551_01012, T551_00284
Mixed, incl. Protein palmitoylation, and Zinc finger, RING-CH-type: T551_03509, T551_03507, T551_03139, T551_02997, T551_03035, T551_03057, T551_02815, T551_02545, T551_02566, T551_02563, T551_02201, T551_01962, T551_02043, T551_01557, T551_01253, T551_00760
Protein palmitoylation, and Palmitoyl hydrolase activity: T551_03509, T551_03507, T551_02997, T551_02545, T551_02563, T551_02043, T551_01557, T551_00760
Nuclear SCF ubiquitin ligase complex: T551_02642, T551_02696, T551_01126, T551_00033, T551_00294
Mixed, incl. Zinc finger, RING-CH-type, and GRAM domain: T551_03139, T551_03035, T551_02815, T551_02566, T551_01962, T551_01253
Mixed, incl. Chloride channel, core, and Peptidase C65 Otubain: T551_03342, T551_03154, T551_02869, T551_02896, T551_01405, T551_01182, T551_00545
Mixed, incl. S-adenosyl-L-methionine-dependent methyltransferase superfamily, and Magnesium ion transport: T551_03674, T551_03291, T551_03345, T551_03163, T551_02524, T551_02148, T551_01999, T551_01710, T551_01776, T551_01527, T551_01545, T551_00699, T551_00596, EFM4
Mixed, incl. Protein methylation, and PUA-like superfamily: T551_03291, T551_03163, T551_01710, T551_01776, T551_01545, EFM4
Mixed, incl. Histidine catabolism, and Magnesium ion transport: T551_03345, T551_02524, T551_02148, T551_01999, T551_01527
Degradation of aromatic compounds, and m7G(5)pppN diphosphatase activity: T551_03277, T551_02910, T551_02268, T551_01339, T551_00405
Exomer complex, and Clathrin-coated vesicle cargo loading: T551_03398, T551_02227, T551_01719, T551_01737, T551_00152
Mixed, incl. Mitochondrial substrate/solute carrier, and TP53 Regulates Transcription of Genes Involved in Cytochrome C Release: T551_03622, T551_03472, T551_03152, T551_02882, T551_02705, T551_02459, T551_02530, T551_02105, T551_01684, T551_01738, T551_01803, T551_01802, T551_01315, T551_00938, T551_01014, T551_01159, T551_00654, T551_00762, T551_00888, T551_00510, T551_00560, T551_00225
Mitochondrial substrate/solute carrier, and Pyruvate transport: T551_03622, T551_02705, T551_02530, T551_01684, T551_01738, T551_01803, T551_01802, T551_01315, T551_00938, T551_00762, T551_00888, T551_00510, T551_00560, T551_00225
S-adenosyl-L-methionine transport, and RNA acetylation: T551_03622, T551_02530, T551_01803, T551_01802, T551_00938
Pyruvate transport, and Dicarboxylic acid transmembrane transporter activity: T551_02705, T551_01738, T551_00762, T551_00510, T551_00560
